# Vesicle trafficking > target membrane tethering > TRAPP (Trafficking-Protein-Particle) complexes > TRAPP-I/II/III complex-shared components > BET3 component

Organism: Ostreococcus lucimarinus
Source: MapMan bin assignment (Mercator4 X4, Ensembl Plants 39)

Genes assigned to this bin (1):
- OSTLU_12826 (hypothetical protein)

Identifier: 22.7.7.1.3
Parent bin: Vesicle trafficking > target membrane tethering > TRAPP (Trafficking-Protein-Particle) complexes > TRAPP-I/II/III complex-shared components
